1,4-dihydroxy-2-naphthoate biosynthesis in Microbacterium radiodurans

Class: Quinol/quinone metabolism. Proteins placed by automatic annotation (unreviewed entries).

Sub-pathway: 1,4-dihydroxy-2-naphthoate from chorismate
Step 2 of 7: 2-succinyl-5-enolpyruvyl-6-hydroxy-3-cyclohexene-1-carboxylic-acid synthase (EC 2.2.1.9). Genes: menD (F6B42_05115, A0A5J5IX23)
  isochorismate + 2-oxoglutarate + H(+) = 5-enolpyruvoyl-6-hydroxy-2-succinyl-cyclohex-3-ene-1-carboxylate + CO2 [RHEA:25593]
Step 4 of 7: o-succinylbenzoate synthase (EC 4.2.1.113). Genes: menC (F6B42_05085, A0A5J5IZ82)
  (1R,6R)-6-hydroxy-2-succinyl-cyclohexa-2,4-diene-1-carboxylate = 2-succinylbenzoate + H2O [RHEA:10196]
Step 6 of 7: 1,4-dihydroxy-2-naphthoyl-CoA synthase (EC 4.1.3.36). Genes: menB (F6B42_05090, A0A5J5IXG1)
  2-succinylbenzoyl-CoA + H(+) = 1,4-dihydroxy-2-naphthoyl-CoA + H2O [RHEA:26562]
